Pathway: Starch and sucrose metabolism - Caproiciproducens sp. NJN-50
KEGG pathway capr00500
Organism: Caproiciproducens sp. NJN-50 (Prokaryotes > Bacteria > Clostridia > Caproiciproducens)
Projected from a reference pathway through KEGG orthologs, so not all of it need apply to this organism.
Only part of this genome's gene assignments is listed here.
Class: Metabolism > Carbohydrate metabolism

Glycogen biosynthesis, glucose-1P => glycogen/starch (module M00854, complete in this genome)
Step 1: D-Glucose 1-phosphate => UDP-glucose. UTP + D-Glucose 1-phosphate <=> Diphosphate + UDP-glucose (R00289, EC 2.7.7.9). Catalysed by UTP--glucose-1-phosphate uridylyltransferase: EQM14_11705.
Step 2: UDP-glucose => Amylose. Reaction R00292.
Step 3: From the substrate of step 1: D-Glucose 1-phosphate => ADP-glucose. ATP + D-Glucose 1-phosphate <=> Diphosphate + ADP-glucose (R00948, EC 2.7.7.27). Catalysed by glucose-1-phosphate adenylyltransferase: EQM14_05080, glgD (EQM14_05085).
Step 4: ADP-glucose => Amylose. ADP-glucose + Amylose <=> ADP + Amylose (R02421, EC 2.4.1.21). Catalysed by starch synthase: glgA (EQM14_05090).
Step 5: Amylose <=> Starch (R02110, EC 2.4.1.18). Catalysed by 1,4-alpha-glucan branching enzyme: glgB (EQM14_05075).

Glycogen degradation, glycogen => glucose-6P (module M00855, partly present)
Step 1: Starch => D-Glucose 1-phosphate. Starch + Orthophosphate <=> Amylose + D-Glucose 1-phosphate (R02111, EC 2.4.1.1). Catalysed by glycogen phosphorylase: EQM14_00545; 4-alpha-glucanotransferase: malQ (EQM14_14550).
Step 2: D-Glucose 1-phosphate <=> D-Glucose 6-phosphate (R08639, EC 5.4.2.2). Catalysed by phosphoglucomutase: EQM14_15855.

Further reactions
* D-Glucose => D-Glucose 6-phosphate. ATP + D-Glucose <=> ADP + D-Glucose 6-phosphate (R00299, EC 2.7.1.2). Catalysed by glucokinase: EQM14_11180.
* D-Glucose 6-phosphate <=> D-Fructose 6-phosphate (R00771, EC 5.3.1.9). Catalysed by glucose-6-phosphate isomerase: EQM14_04640, EQM14_06210.
* alpha,alpha-Trehalose => alpha,alpha'-Trehalose 6-phosphate. alpha,alpha-Trehalose + Protein N(pi)-phospho-L-histidine <=> alpha,alpha'-Trehalose 6-phosphate + Protein histidine (R02780, EC 2.7.1.201). Catalysed by sugar PTS system EIIA component: EQM14_03865.
* Cellobiose => D-Glucose. Cellobiose + H2O <=> 2 D-Glucose (R00306, EC 3.2.1.21). Catalysed by beta-glucosidase: EQM14_04625.
* 6-Phospho-beta-D-glucosyl-(1,4)-D-glucose => D-Glucose 6-phosphate + D-Glucose. 6-Phospho-beta-D-glucosyl-(1,4)-D-glucose + H2O <=> D-Glucose + D-Glucose 6-phosphate (R00839, EC 3.2.1.86). Catalysed by 6-phospho-beta-glucosidase: EQM14_03855.
* Cellodextrin => Cellobiose + D-Glucose. Cellodextrin + (n-2) H2O <=> (n-2) D-Glucose + Cellobiose (R02887, EC 3.2.1.21). Catalysed by beta-glucosidase: EQM14_04625.
* Maltose => Maltose 6'-phosphate. Protein N(pi)-phospho-L-histidine + Maltose <=> Protein histidine + Maltose 6'-phosphate (R04111, EC 2.7.1.208). Catalysed by sugar PTS system EIIA component: EQM14_03865.
* Maltose => D-Glucose + Amylose. Amylose + n D-Glucose <=> n Maltose (R05196, EC 2.4.1.25). Catalysed by 4-alpha-glucanotransferase: malQ.
* D-Fructose => D-Fructose 6-phosphate. ATP + D-Fructose <=> ADP + D-Fructose 6-phosphate (R00760, EC 2.7.1.4). Catalysed by fructokinase: EQM14_11360.
* beta-D-Glucoside => D-Glucose. beta-D-Glucoside + H2O <=> D-Glucose + ROH (R03527, EC 3.2.1.21). Catalysed by beta-glucosidase: EQM14_04625.

Modules complete in this genome
* Glycogen biosynthesis, glucose-1P => glycogen/starch (M00854)
